Pathway: Phototransduction - fly - Melitaea cinxia (Glanville fritillary)
KEGG pathway mcix04745
Organism: Melitaea cinxia (Glanville fritillary) (Eukaryotes > Animals > Insects > Lepidoptera)
Derived from the reference map by orthology, which does not show that the pathway is active here.
Class: Organismal Systems > Sensory system

[Interactions and regulation (reference wiring, genes placed by orthology)]
  Galphaq/Gbeta76C/Ggamma30A activates Plc21C/norpA.
  Plc21C/norpA activates Diacylglycerol and D-myo-Inositol 1,4,5-trisphosphate.
  Arachidonate activates trp.
  Calcium cation acts indirectly on trp.

[Genes]
  Galphaq (123655343): G protein alpha q subunit isoform X1 [K04634]
  Gbeta76C (123668403): guanine nucleotide-binding protein subunit beta-2 [K07972]
  Ggamma30A (123657311): guanine nucleotide-binding protein subunit gamma-e [K04547]
  Plc21C (123655891): 1-phosphatidylinositol 4,5-bisphosphate phosphodiesterase classes I and II [K05858; EC 3.1.4.11]
  norpA (123660902): 1-phosphatidylinositol 4,5-bisphosphate phosphodiesterase [K05858; EC 3.1.4.11]
  trp (123662831): transient receptor potential protein [K04967]
